A KEGG organism pathway
Organism: Mycolicibacterium flavescens (Prokaryotes > Bacteria > Actinomycetota > Mycolicibacterium)
The steps and any description are KEGG's general ones. This genome's genes are matched to them by orthology.

Reactions:
* Obtusifoliol => 4alpha-Methyl-5alpha-ergosta-8,14,24(28)-trien-3beta-ol. Obtusifoliol + 3 [Reduced NADPH---hemoprotein reductase] + 3 Oxygen <=> 4alpha-Methyl-5alpha-ergosta-8,14,24(28)-trien-3beta-ol + Formate + 3 [Oxidized NADPH---hemoprotein reductase] + 4 H2O (R05731, EC 1.14.14.154). Catalysed by sterol 14alpha-demethylase: NCTC10271_00605.
* Lanosterol => 4,4-Dimethyl-5alpha-cholesta-8,14,24-trien-3beta-ol. Lanosterol + 3 [Reduced NADPH---hemoprotein reductase] + 3 Oxygen <=> 4,4-Dimethyl-5alpha-cholesta-8,14,24-trien-3beta-ol + Formate + 3 [Oxidized NADPH---hemoprotein reductase] + 4 H2O (R05640, EC 1.14.14.154). Catalysed by sterol 14alpha-demethylase: NCTC10271_00605.
* Lanosterol => 4,4-Dimethyl-5alpha-cholesta-8,14,24-trien-3beta-ol. Lanosterol + 6 Reduced ferredoxin + 6 H+ + 3 Oxygen <=> 4,4-Dimethyl-5alpha-cholesta-8,14,24-trien-3beta-ol + Formate + 6 Oxidized ferredoxin + 4 H2O (R12323, EC 1.14.15.36). Catalysed by sterol 14alpha-demethylase: NCTC10271_00605.

This pathway is Steroid biosynthesis - Mycolicibacterium flavescens.
KEGG pathway mflv00100
Class: Metabolism > Lipid metabolism
